Organism: Glycine max
Source: MapMan bin assignment (PLAZA 5.0)

Genes assigned to this bin (5):
LOC100778588, LOC100786843, LOC100788727, LOC100795624, LOC100810714

MapMan bin: Protein modification > phosphorylation > CMGC protein kinase superfamily > protein kinase (STN)
Identifier: 18.4.3.8
Parent bin: Protein modification > phosphorylation > CMGC protein kinase superfamily
